# Biotin-Carboxyl Carrier Protein Assembly (SMP0361662)

Organism: Providencia stuartii ATCC 25827
Category: Metabolite Pathway / Metabolic
Propagated by homology from SMP0002079

## Description
The assembly of a biotin-carboxyl carrier protein starts with a biotin carboxyl carrier protein monomer interacting with an ATP, and a biotin through a biotin -acetyl-coa-carboxylase ligase resulting in the release of a hydrogen ion, an AMP, a diphosphate and a biotynylated BCCP monomer. The latter compound reacts spontaneously to create a biotinylated BCCP dimer. This compound in turn reacts with a hydrogen carbonate and an ATP driven biotin carboxylase resulting in the release of ADP, a hydrogen Ion , a phosphate and a carboxylated biotinylated BCCP dimer. This complex can be degraded by reacting with water, an acetyl0CoA, and an ATP driven acetyl-CoA carboxyltransferase resulting in the release of a hydrogen ion, a phosphate, an ADP, a malonyl-CoA and a biotynylated BCCP dimer

## Proteins
Acetyl-coenzyme A carboxylase carboxyl transferase subunit alpha; Biotin carboxyl carrier protein of acetyl-CoA carboxylase

## Genes in the diagram
accA

## Compounds and other labels in the diagram
a biotinylated [BCCP dimer]; Acetyl-CoA; Adenosine diphosphate; Adenosine monophosphate; Adenosine triphosphate; Biotin; Biotin-Carboxyl Carrying Protein; Biotinylated [BCCP monomer]; carboxylated-biotinylated [BCCP dimer]; Hydrogen carbonate; Hydrogen Ion; Malonyl-CoA; Phosphate; Protein; Pyrophosphate; Water

## Reactions among these elements
1. Adenosine triphosphate + Biotin + Biotin-Carboxyl Carrying Protein => Hydrogen Ion + Adenosine monophosphate + Pyrophosphate + Biotinylated [BCCP monomer]; catalysed by biotin-[acetyl-CoA carboxylase] synthetase
2. Biotinylated [BCCP monomer] => a biotinylated [BCCP dimer]